External stimuli response > pathogen > effector-triggered immunity (ETI) network > RIN4-RPM1 immune signalling > RPM1-interacting factor (RIN4)
Oryza sativa ssp. japonica, MapMan bin assignment (PLAZA 5.0)

Identifier: 26.9.2.2.2
Parent bin: External stimuli response > pathogen > effector-triggered immunity (ETI) network > RIN4-RPM1 immune signalling

Genes assigned to this bin (3):
- LOC4335624 (RPM1-interacting protein 4)
- LOC4334782 (RPM1-interacting protein 4)
- LOC4346097 (RPM1-interacting protein 4)
